# Oxidative phosphorylation - Halomonas piscis
KEGG pathway hpis00190
Organism: Halomonas piscis (Prokaryotes > Bacteria > other Gammaproteobacteria > Halomonas)
Genes are placed on KEGG's reference pathway by orthology. The organism may not use every step.
Class: Metabolism > Energy metabolism

Reactions
- Succinate + Quinone => Fumarate + Hydroquinone. Quinone + Succinate <=> Hydroquinone + Fumarate (R02164, EC 1.3.5.1). Catalysed by succinate dehydrogenase flavoprotein subunit: sdhA (P1P91_11240); succinate dehydrogenase iron-sulfur subunit: P1P91_11235; succinate dehydrogenase cytochrome b subunit: sdhC (P1P91_11250); succinate dehydrogenase membrane anchor subunit: sdhD (P1P91_11245).
- Ubiquinone + NADH + H+ => Ubiquinol + NAD+. Ubiquinone + NADH + H+ + 4 H+ <=> Ubiquinol + NAD+ + 4 H+ (R11945, EC 7.1.1.2). Catalysed by NADH-quinone oxidoreductase subunit A: P1P91_10355, P1P91_03955; NADH-quinone oxidoreductase subunit B: P1P91_10360; NADH-quinone oxidoreductase subunit E: nuoE (P1P91_10370); NADH-quinone oxidoreductase subunit F: P1P91_10375; NADH-quinone oxidoreductase subunit G: nuoG (P1P91_10380); NADH-quinone oxidoreductase subunit H: nuoH (P1P91_10385), P1P91_03965; NADH-quinone oxidoreductase subunit I: nuoI (P1P91_10390); NADH-quinone oxidoreductase subunit J: nuoJ (P1P91_10395), P1P91_03970; NADH-quinone oxidoreductase subunit K: nuoK (P1P91_10400); NADH-quinone oxidoreductase subunit L: nuoL (P1P91_10405), P1P91_03980; NADH-quinone oxidoreductase subunit M: nuoM (P1P91_10410), P1P91_03985; NADH-quinone oxidoreductase subunit N: nuoN (P1P91_10415), P1P91_03990; NAD(P)H-quinone oxidoreductase subunit 4L: nuoK (P1P91_03975); NADH-quinone oxidoreductase subunit C/D: nuoC (P1P91_10365).

Other genes on the map
- petA (P1P91_07000): ubiquinol-cytochrome c reductase iron-sulfur subunit [K00411; EC 7.1.1.8]
- P1P91_07005: cytochrome bc complex cytochrome b subunit [K00412]
- P1P91_07010: cytochrome c1 [K00413]
- cyoE (P1P91_06300): heme o synthase [K02257; EC 2.5.1.141]
- P1P91_06305: cytochrome o ubiquinol oxidase subunit IV [K02300]
- ccoN (P1P91_12465): cytochrome-c oxidase, cbb3-type subunit I [K00404; EC 7.1.1.9]
- P1P91_06660: cbb3-type cytochrome c oxidase subunit I [K00404; EC 7.1.1.9]
- ccoO (P1P91_12470): cytochrome-c oxidase, cbb3-type subunit II [K00405]
- P1P91_06655: cbb3-type cytochrome c oxidase subunit II [K00405]
- P1P91_12475: cbb3-type cytochrome c oxidase subunit 3 [K00407]
- ccoP (P1P91_12480): cytochrome-c oxidase, cbb3-type subunit III [K00406]
- cyoC (P1P91_06310): cytochrome o ubiquinol oxidase subunit III [K02299]
- cyoB (P1P91_06315): cytochrome o ubiquinol oxidase subunit I [K02298; EC 7.1.1.3]
- cyoA (P1P91_06320): ubiquinol oxidase subunit II [K02297; EC 7.1.1.3]
- P1P91_14215: cytochrome ubiquinol oxidase subunit I [K00425; EC 7.1.1.7]
- P1P91_14220: cytochrome d ubiquinol oxidase subunit II [K00426; EC 7.1.1.7]
- atpA (P1P91_00635): F0F1 ATP synthase subunit alpha [K02111; EC 7.1.2.2, 7.2.2.1]
- atpD (P1P91_00645): F0F1 ATP synthase subunit beta [K02112; EC 7.1.2.2, 7.2.2.1]
- atpG (P1P91_00640): F0F1 ATP synthase subunit gamma [K02115]
- P1P91_00630: F0F1 ATP synthase subunit delta [K02113]
- P1P91_00650: F0F1 ATP synthase subunit epsilon [K02114]
- atpB (P1P91_00615): F0F1 ATP synthase subunit A [K02108]
- P1P91_00625: F0F1 ATP synthase subunit B [K02109]
- atpE (P1P91_00620): F0F1 ATP synthase subunit C [K02110]
- ppa (P1P91_08980): inorganic diphosphatase [K01507; EC 3.6.1.1]

Modules complete in this genome
- Cytochrome c oxidase, cbb3-type (M00156)
- NADH:quinone oxidoreductase, prokaryotes (M00144)
- Succinate dehydrogenase, prokaryotes (M00149)
- Cytochrome bc1 complex respiratory unit (M00151)
- Cytochrome o ubiquinol oxidase (M00417)
- F-type ATPase, prokaryotes and chloroplasts (M00157)
